Pathway: Endocytosis - Anopheles marshallii
KEGG pathway amrs04144
Organism: Anopheles marshallii (Eukaryotes > Animals > Insects > Diptera)
The steps and any description are KEGG's general ones. This genome's genes are matched to them by orthology.
Only part of this genome's gene assignments is listed here.
Class: Cellular Processes > Transport and catabolism

## Interactions and regulation (reference wiring, genes placed by orthology)
  babo phosphorylates Smox.
  The complex of EndoA/EndoB + Cbl binds Egfr/128710437 [FGFR2].
  The complex of lqf + Eps-15 binds Egfr/128710437 [FGFR2].
  Cbl group (Cbl, Traf6, elgi, Smurf, Su(dx)) ubiquitinates Egfr/128710437 [FGFR2].
  Vps45 binds Rbsn-5.
  Rbsn-5 binds Past1.
  Past1 binds Rip11.
  Rip11 binds Rab11.
  Vps60 binds Vps4.
  Chmp1 binds Vps4 and Vps2.
  Hrs binds Stam.
  Mvb12 binds ALiX.

## Genes
  128715598: 1-phosphatidylinositol-4-phosphate 5-kinase [K00889; EC 2.7.1.68]
  Gprk1 (128708871): beta-adrenergic-receptor kinase [K00910; EC 2.7.11.15]
  Pld (128709967): phospholipase D1/2 [K01115; EC 3.1.4.4]
  shi (128709914): dynamin 1/3 [K01528; EC 3.6.5.5]
  Traf6 (128707194): TNF receptor-associated factor 6 [K03175; EC 2.3.2.27]
  128708601: heat shock protein 70 A1-like isoform X1 [K03283]
  128708734: heat shock protein 70 A1 isoform X1 [K03283]
  128708844: heat shock protein 70 A1-like isoform X1 [K03283]
  128708951: heat shock protein 70 A1-like isoform X1 [K03283]
  128709055: heat shock protein 70 A1-like isoform X1 [K03283]
  128709133: heat shock protein 70 A1-like isoform X1 [K03283]
  128709189: heat shock protein 70 A1-like isoform X1 [K03283]
  128709274: heat shock protein 70 A1-like isoform X1 [K03283]
  128709323: heat shock protein 70 A1-like isoform X1 [K03283]
  128709354: heat shock protein 70 A1-like isoform X1 [K03283]
  Hsc70-4 (128709478): heat shock 70 kDa protein cognate 4 isoform X1 [K03283]
  128711497: heat shock 70 kDa protein cognate 4-like isoform X1 [K03283]
  baz (128714544): partitioning defective protein 3 [K04237]
  Egfr (128715573): epidermal growth factor receptor [K04361; EC 2.7.10.1]
  Cdc42 (128708123): cell division control protein 42 [K04393]
  krz (128709496): beta-arrestin [K04439]
  Rho1 (128714157): Ras homolog gene family, member A [K04513]
  Chc (128719640): clathrin heavy chain [K04646]
  babo (128711102): TGF-beta receptor type-1 [K04674; EC 2.7.11.30]
  Smurf (128719433): E3 ubiquitin ligase SMURF1/2 [K04678; EC 2.3.2.26]
  Sara (128708044): MAD, mothers against decapentaplegic interacting protein [K04679]
  Stam (128715847): signal transducing adaptor molecule [K04705]
  Cbl (128711640): E3 ubiquitin-protein ligase CBL [K04707; EC 2.3.2.27]
  128710437: fibroblast growth factor receptor 2 [K05093; EC 2.7.10.1]
  Su(dx) (128716141): NEDD4-like E3 ubiquitin-protein ligase WWP1 [K05633; EC 2.3.2.26]
  Src64B (128716154): tyrosine-protein kinase Src [K05704; EC 2.7.10.2]
  Arpc5 (128713416): actin related protein 2/3 complex, subunit 5 [K05754]
  Arpc4 (128709773): actin related protein 2/3 complex, subunit 4 [K05755]
  Arpc3A (128719057): actin related protein 2/3 complex, subunit 3 [K05756]
  Arpc1 (128710942): actin related protein 2/3 complex, subunit 1A/1B [K05757]
  Arpc2 (128711212): actin related protein 2/3 complex, subunit 2 [K05758]
  aPKC (128718480): atypical protein kinase C iota type [K06069; EC 2.7.11.13]
  par-6 (128707345): partitioning defective protein 6 [K06093]
  Lerp (128718682): insulin-like growth factor 2 receptor [K06564]
  Rab35 (128709570): Ras-related protein Rab-35 [K07876]
  Rab5 (128716046): Ras-related protein Rab-5B [K07888]
  Rab7 (128710169): Ras-related protein Rab-7A [K07897; EC 3.6.5.2]
  Rab8 (128707627): Ras-related protein Rab-8A [K07901]
  128711409: Ras-related protein Rab-10 [K07903]
  Rab11 (128708311): Ras-related protein Rab-11A [K07904]
  Arf79F (128710089): ADP-ribosylation factor 1/2 [K07937]
  Arf102F (128718951): ADP-ribosylation factor 4 [K07939]
  Arf51F (128712012): ADP-ribosylation factor 6 [K07941]
  Gprk2 (128710499): G protein-coupled receptor kinase [K08291; EC 2.7.11.16]
  cpa (128712224): F-actin-capping protein subunit alpha [K10364]
  cpb (128712386): F-actin-capping protein subunit beta [K10365]
  128714489: kinesin family member 5 (plus-end-directed kinesin ATPase) [K10396; EC 5.6.1.3]
  EndoA (128716230): endophilin-A [K11247]
  EndoB (128719384): endophilin-B1 [K11248]
  AP-2alpha (128716069): AP-2 complex subunit alpha [K11824]
  AP-2mu (128711223): AP-2 complex subunit mu-1 [K11826]
  AP-2sigma (128717544): AP-2 complex subunit sigma-1 [K11827]
  Usp8 (128719148): ubiquitin carboxyl-terminal hydrolase 8 [K11839; EC 3.4.19.12]
  128709867: STAM-binding protein [K11866; EC 3.4.19.12]
  elgi (128707639): E3 ubiquitin-protein ligase NRDP1 [K11981; EC 2.3.2.27]
  Hrs (128715604): hepatocyte growth factor-regulated tyrosine kinase substrate [K12182]
  TSG101 (128711908): ESCRT-I complex subunit TSG101 [K12183]
  Vps28 (128716004): ESCRT-I complex subunit VPS28 [K12184]
  Vps37B (128708278): vacuolar protein sorting-associated protein 37B [K12185]
  Mvb12 (128713668): ESCRT-I complex subunit MVB12 [K12186]
  lsn (128708581): ESCRT-II complex subunit VPS22 [K12188]
  Vps25 (128708112): ESCRT-II complex subunit VPS25 [K12189]
  Vps36 (128713774): ESCRT-II complex subunit VPS36 [K12190]
  Vps2 (128719719): charged multivesicular body protein 2A [K12191]
  Vps24 (128707130): charged multivesicular body protein 3 [K12193]
  Vps20 (128711848): charged multivesicular body protein 6 [K12195]
  Vps4 (128709506): vacuolar protein-sorting-associated protein 4 [K12196]
  Chmp1 (128711020): charged multivesicular body protein 1 [K12197]
  Vps60 (128711405): charged multivesicular body protein 5 [K12198]
  ALiX (128716171): programmed cell death 6-interacting protein [K12200]
  lqf (128716055): epsin [K12471]
  Eps-15 (128710939): epidermal growth factor receptor substrate 15 [K12472]
  Dab (128715508): disabled homolog 2 [K12475]
  Vps45 (128707917): vacuolar protein sorting-associated protein 45 [K12479]
  Rbpn-5 (128711690): Rab GTPase-binding effector protein 1 [K12480]
  Rbsn-5 (128712052): rabenosyn-5 [K12481]
  128718882: RUN and FYVE domain-containing protein 1/2 [K12482]
  Past1 (128710341): EH domain-containing protein 1 [K12483]
  Rip11 (128713251): Rab11 family-interacting protein 1/2/5 [K12484]
  128709597: Rab11 family-interacting protein 3/4 [K12485]
  128708294: stromal membrane-associated protein [K12486]
  Git (128713918): G protein-coupled receptor kinase interactor 2 [K12487]
  Asap (128710756): Arf-GAP with SH3 domain, ANK repeat and PH domain-containing protein [K12488]
  CenB1A (128707357): Arf-GAP with coiled-coil, ANK repeat and PH domain-containing protein [K12489]
  CenG1A (128716147): Arf-GAP with GTPase, ANK repeat and PH domain-containing protein 1/3/4/5/6/9/11 [K12491]
  ArfGAP1 (128711840): ADP-ribosylation factor GTPase-activating protein 1 [K12492]
  ArfGAP3 (128710818): ADP-ribosylation factor GTPase-activating protein 2/3 [K12493]
  Efa6 (128714389): PH and SEC7 domain-containing protein [K12494]
  128710349: IQ motif and SEC7 domain-containing protein [K12495]
  Amph (128711630): amphiphysin [K12562]
  128714599: charged multivesicular body protein 7 [K15053]
  Arp2 (128709386): actin-related protein 2 [K17260]
  Snx1 (128712167): sorting nexin-1/2 [K17917]
  Snx3 (128707730): sorting nexin-3/12 [K17918]
  step (128711599): cytohesin [K18441]
  Sec71 (128713521): brefeldin A-inhibited guanine nucleotide-exchange protein [K18442]
  garz (128719139): Golgi-specific brefeldin A-resistance guanine nucleotide exchange factor 1 [K18443]
  128708619: WASH complex subunit 1 [K18461]
  CCDC53 (128714293): WASH complex subunit 3 [K18463]
  Strump (128712122): WASH complex subunit 5 [K18464]
  SWIP (128708012): WASH complex subunit 4 [K18465]
  Vps26 (128713012): vacuolar protein sorting-associated protein 26A/B [K18466]
  Vps29 (128719181): vacuolar protein sorting-associated protein 29 [K18467]
  Vps35 (128712173): vacuolar protein sorting-associated protein 35 [K18468]
  Arp3 (128715328): actin-related protein 3 [K18584]
  128708355: spartin [K19366]
  Ist1 (128711263): vacuolar protein sorting-associated protein IST1 [K19476]
  Smox (128715370): mothers against decapentaplegic homolog 3 [K23605]
  WASp (128710601): neural Wiskott-Aldrich syndrome protein [K23612]
